Organism: Flavobacterium limicola. Proteins placed by automatic annotation (unreviewed entries).

Sub-pathway: L-glutamate from L-proline
Step 2 of 2: L-glutamate gamma-semialdehyde dehydrogenase (EC 1.2.1.88). Genes: BC952_0958 (A0A495S7J7)
  L-glutamate 5-semialdehyde + NAD(+) + H2O = L-glutamate + NADH + 2 H(+) [RHEA:30235]

Pathway: L-proline degradation into L-glutamate (amino-acid degradation) in Flavobacterium limicola.
